Thiamine diphosphate biosynthesis in Fructilactobacillus lindneri DSM 20690 = JCM 11027

Class: Cofactor biosynthesis. Proteins placed by automatic annotation (unreviewed entries).

Sub-pathway: 4-methyl-5-(2-phosphoethyl)-thiazole from 5-(2-hydroxyethyl)-4-methylthiazole
Step 1 of 1: hydroxyethylthiazole kinase (EC 2.7.1.50). Genes: thiM (IV52_GL001065, A0A0R2JNT0)
  5-(2-hydroxyethyl)-4-methylthiazole + ATP = 4-methyl-5-(2-phosphooxyethyl)-thiazole + ADP + H(+) [RHEA:24212]

Sub-pathway: thiamine phosphate from 4-amino-2-methyl-5-diphosphomethylpyrimidine and 4-methyl-5-(2-phosphoethyl)-thiazole
Step 1 of 1: thiamine phosphate synthase (EC 2.5.1.3). Genes: thiE (IV52_GL001066, A0A0R2JNP9)
  4-methyl-5-(2-phosphooxyethyl)-thiazole + 4-amino-2-methyl-5-(diphosphooxymethyl)pyrimidine + H(+) = thiamine phosphate + diphosphate [RHEA:22328]
  2-(2-carboxy-4-methylthiazol-5-yl)ethyl phosphate + 4-amino-2-methyl-5-(diphosphooxymethyl)pyrimidine + 2 H(+) = thiamine phosphate + CO2 + diphosphate [RHEA:47848]
  2-[(2R,5Z)-2-carboxy-4-methylthiazol-5(2H)-ylidene]ethyl phosphate + 4-amino-2-methyl-5-(diphosphooxymethyl)pyrimidine + 2 H(+) = thiamine phosphate + CO2 + diphosphate [RHEA:47844]

Not placed at a step:
Member: tRNA uracil 4-sulfurtransferase (EC 2.8.1.4). Genes: thiI (IV52_GL000593, A0A0R2JPY2)
  [ThiI sulfur-carrier protein]-S-sulfanyl-L-cysteine + a uridine in tRNA + 2 reduced [2Fe-2S]-[ferredoxin] + ATP + H(+) = [ThiI sulfur-carrier protein]-L-cysteine + a 4-thiouridine in tRNA + 2 oxidized [2Fe-2S]-[ferredoxin] + AMP + diphosphate [RHEA:24176]
  [ThiS sulfur-carrier protein]-C-terminal Gly-Gly-AMP + S-sulfanyl-L-cysteinyl-[cysteine desulfurase] + AH2 = [ThiS sulfur-carrier protein]-C-terminal-Gly-aminoethanethioate + L-cysteinyl-[cysteine desulfurase] + A + AMP + 2 H(+) [RHEA:43340]
Member: aminopyrimidine aminohydrolase (EC 3.5.99.2). Genes: IV52_GL000114 (A0A0R2K1F5)
  4-amino-5-aminomethyl-2-methylpyrimidine + H2O = 4-amino-5-hydroxymethyl-2-methylpyrimidine + NH4(+) [RHEA:31799]
  thiamine + H2O = 5-(2-hydroxyethyl)-4-methylthiazole + 4-amino-5-hydroxymethyl-2-methylpyrimidine + H(+) [RHEA:17509]
